Organism: Sorghum bicolor
Source: MapMan bin assignment (PLAZA 5.0)

Genes assigned to this bin (1):
- LOC8078804 (50S ribosomal protein L4, chloroplastic)

MapMan bin: Protein biosynthesis > organelle machinery > plastidial ribosome > large ribosomal subunit proteome > component psRPL4
Identifier: 17.7.2.1.4
Parent bin: Protein biosynthesis > organelle machinery > plastidial ribosome > large ribosomal subunit proteome
